Organism: Prolixibacter bellariivorans. Proteins placed by automatic annotation (unreviewed entries).

Sub-pathway: N-formimidoyl-L-glutamate from L-histidine
Step 1 of 3: histidine ammonia-lyase (EC 4.3.1.3). Genes: PbJCM13498_24040 (A0A5M4B0W6)
  L-histidine = trans-urocanate + NH4(+) [RHEA:21232]
Step 2 of 3: urocanate hydratase (EC 4.2.1.49). Genes: hutU (PbJCM13498_21500, A0A5M4B103)
  4-imidazolone-5-propanoate = trans-urocanate + H2O [RHEA:13101]
Step 3 of 3: imidazolonepropionase (EC 3.5.2.7). Genes: hutI (PbJCM13498_00540, A0A5M4AUH8)
  4-imidazolone-5-propanoate + H2O = N-formimidoyl-L-glutamate [RHEA:23660]

Not placed at a step:
Other members. Genes: PbJCM13498_00530 (A0A5M4ATB5)

Pathway: L-histidine degradation into L-glutamate (amino-acid degradation) in Prolixibacter bellariivorans.
